Organism: Chlamydomonas reinhardtii
Source: MapMan bin assignment (MapMan 3, JGI v5.5)

Pantothenate (1):
- CHLRE_05g245900v5 (uncharacterized protein)

MapMan bin: misc > aminotransferases > aminotransferase class IV family protein;Co-factor and vitamine metabolism
Parent bin: misc > aminotransferases
Child terms with annotated genes: misc > aminotransferases > aminotransferase class IV family protein;Co-factor and vitamine metabolism > pantothenate (1)
